Organism: Halopelagius longus. Proteins placed by automatic annotation (unreviewed entries).

Sub-pathway: L-isoleucine from 2-oxobutanoate
Step 1 of 4: acetolactate synthase (EC 2.2.1.6). Genes: ilvB (DWB78_01330, A0A1H1APP0)
  2 pyruvate + H(+) = (2S)-2-acetolactate + CO2 [RHEA:25249]
Step 2 of 4: ketol-acid reductoisomerase (NADP(+)) (EC 1.1.1.86); ketol-acid reductoisomerase [NAD(P)(+)] (EC 1.1.1.383); ketol-acid reductoisomerase (NAD(+)) (EC 1.1.1.382). Genes: ilvC (DWB78_01340, A0A1H1APY5)
  (2R)-2,3-dihydroxy-3-methylbutanoate + NADP(+) = (2S)-2-acetolactate + NADPH + H(+) [RHEA:22068]
  (2R,3R)-2,3-dihydroxy-3-methylpentanoate + NADP(+) = (S)-2-ethyl-2-hydroxy-3-oxobutanoate + NADPH + H(+) [RHEA:13493]
  (2R)-2,3-dihydroxy-3-methylbutanoate + NAD(+) = (2S)-2-acetolactate + NADH + H(+) [RHEA:30627]
Step 3 of 4: dihydroxy-acid dehydratase (EC 4.2.1.9). Genes: ilvD (DWB78_12945, A0A1H0YL84)
  (2R)-2,3-dihydroxy-3-methylbutanoate = 3-methyl-2-oxobutanoate + H2O [RHEA:24809]
  (2R,3R)-2,3-dihydroxy-3-methylpentanoate = (S)-3-methyl-2-oxopentanoate + H2O [RHEA:27694]
Step 4 of 4: branched-chain-amino-acid transaminase (EC 2.6.1.42). Genes: ilvE (DWB78_07465, A0A1H1E2I2)
  L-leucine + 2-oxoglutarate = 4-methyl-2-oxopentanoate + L-glutamate [RHEA:18321]
  L-valine + 2-oxoglutarate = 3-methyl-2-oxobutanoate + L-glutamate [RHEA:24813]
  L-isoleucine + 2-oxoglutarate = (S)-3-methyl-2-oxopentanoate + L-glutamate [RHEA:24801]

Not placed at a step:
Other members. Genes: DWB78_01335 (A0A1H1APL1), DWB78_06885 (A0A1H1DUG8)

Pathway: L-isoleucine biosynthesis (amino-acid biosynthesis) in Halopelagius longus.
